A KEGG organism pathway
Organism: Microbacterium jiangjiandongii (Prokaryotes > Bacteria > Actinomycetota > Microbacterium)
Projected from a reference pathway through KEGG orthologs, so not all of it need apply to this organism.
Only part of this genome's gene assignments is listed here.

Reaction sequence 1 (genes listed for only part of it)
1. L-Methionine => S-Adenosyl-L-methionine. Orthophosphate + Diphosphate + S-Adenosyl-L-methionine <=> ATP + L-Methionine + H2O (R00177, EC 2.5.1.6). Catalysed by S-adenosylmethionine synthetase: metK (QNO14_06175).
2. S-Adenosyl-L-methionine => S-Adenosyl-L-homocysteine. Reaction R04858.
3. S-Adenosyl-L-homocysteine => L-Homocysteine. S-Adenosyl-L-homocysteine + H2O <=> Adenosine + L-Homocysteine (R00192, EC 3.13.2.1). Catalysed by adenosylhomocysteinase: ahcY (QNO14_03395).
4. L-Serine + L-Homocysteine => L-Cystathionine. Reaction R01290.

Further reactions
Tetrahydrofolate <=> 5,10-Methylenetetrahydrofolate. 5,10-Methylenetetrahydrofolate + Glycine + H2O <=> Tetrahydrofolate + L-Serine (R00945, EC 2.1.2.1). Catalysed by glycine hydroxymethyltransferase: glyA (QNO14_02845).
Tetrahydrofolate <=> 5,10-Methylenetetrahydrofolate. [Protein]-S8-aminomethyldihydrolipoyllysine + Tetrahydrofolate <=> Dihydrolipoylprotein + 5,10-Methylenetetrahydrofolate + Ammonia (R04125, EC 2.1.2.10). Catalysed by glycine cleavage system T protein (aminomethyltransferase): gcvT (QNO14_08790).
5,10-Methenyltetrahydrofolate => Folinic acid. Folinic acid <=> 5,10-Methenyltetrahydrofolate + H2O (R02300, EC 2.1.2.10). Catalysed by glycine cleavage system T protein (aminomethyltransferase): gcvT.
5,10-Methenyltetrahydrofolate => Tetrahydrofolate. 5'-Phosphoribosylglycinamide + 5,10-Methenyltetrahydrofolate + H2O <=> 5'-Phosphoribosyl-N-formylglycinamide + Tetrahydrofolate (R04326, EC 2.1.2.2). Catalysed by phosphoribosylglycinamide formyltransferase 1: purN (QNO14_02765).
10-Formyltetrahydrofolate => Tetrahydrofolate. 10-Formyltetrahydrofolate + H2O <=> Formate + Tetrahydrofolate (R00944, EC 3.5.1.10). Catalysed by formyltetrahydrofolate deformylase: purU (QNO14_14175).
10-Formyltetrahydrofolate <=> Tetrahydrofolate. 10-Formyltetrahydrofolate + 5'-Phosphoribosylglycinamide <=> Tetrahydrofolate + 5'-Phosphoribosyl-N-formylglycinamide (R04325, EC 2.1.2.2). Catalysed by phosphoribosylglycinamide formyltransferase 1: purN.
10-Formyltetrahydrofolate <=> Tetrahydrofolate. 10-Formyltetrahydrofolate + 1-(5'-Phosphoribosyl)-5-amino-4-imidazolecarboxamide <=> Tetrahydrofolate + 1-(5'-Phosphoribosyl)-5-formamido-4-imidazolecarboxamide (R04560, EC 2.1.2.3). Catalysed by phosphoribosylaminoimidazolecarboxamide formyltransferase / IMP cyclohydrolase: purH (QNO14_02770).

Other genes on the map
gcvP (QNO14_08780): glycine cleavage system P protein (glycine dehydrogenase) [K00281; EC 1.4.4.2]
lpdA (QNO14_05120): dihydrolipoyl dehydrogenase [K00382; EC 1.8.1.4]
lpdA (QNO14_06600): dihydrolipoyl dehydrogenase [K00382; EC 1.8.1.4]
gcvH (QNO14_08785): glycine cleavage system H protein [K02437]

This pathway is One carbon pool by folate - Microbacterium jiangjiandongii.
KEGG pathway mji00670
Class: Metabolism > Metabolism of cofactors and vitamins

Modules complete in this genome
Glycine cleavage system (M00621)
